Glycolysis / Gluconeogenesis - Tsukamurella tyrosinosolvens
KEGG pathway tsm00010
Organism: Tsukamurella tyrosinosolvens (Prokaryotes > Bacteria > Actinomycetota > Tsukamurella)
The steps and any description are KEGG's general ones. This genome's genes are matched to them by orthology.
Class: Metabolism > Carbohydrate metabolism

Glycolysis is the process of converting glucose into pyruvate and generating small amounts of ATP (energy) and NADH (reducing power). It is a central pathway that produces important precursor metabolites: six-carbon compounds of glucose-6P and fructose-6P and three-carbon compounds of glycerone-P, glyceraldehyde-3P, glycerate-3P, phosphoenolpyruvate, and pyruvate. Acetyl-CoA, another important precursor metabolite, is produced by oxidative decarboxylation of pyruvate. When the enzyme genes of this pathway are examined in completely sequenced genomes, the reaction steps of three-carbon compounds from glycerone-P to pyruvate form a conserved core module, which is found in almost all organisms and which sometimes contains operon structures in bacterial genomes. Gluconeogenesis is a synthesis pathway of glucose from noncarbohydrate precursors. It is essentially a reversal of glycolysis with minor variations of alternative paths.

Glycolysis (Embden-Meyerhof pathway), glucose => pyruvate (module M00001, complete in this genome):
1. alpha-D-Glucose => alpha-D-Glucose 6-phosphate. ATP + alpha-D-Glucose <=> ADP + alpha-D-Glucose 6-phosphate (R01786, EC 2.7.1.2). Catalysed by glucokinase: ASU32_06360; glucokinase: ASU32_14710. Alternatively: Polyphosphate + alpha-D-Glucose <=> Polyphosphate + alpha-D-Glucose 6-phosphate (R02189, EC 2.7.1.63). Catalysed by polyphosphate glucokinase: ASU32_10090.
2. alpha-D-Glucose 6-phosphate <=> D-Fructose 6-phosphate (R13199, EC 5.3.1.9). Catalysed by glucose-6-phosphate isomerase: ASU32_04740.
3. D-Fructose 6-phosphate => D-Fructose 1,6-bisphosphate. ATP + D-Fructose 6-phosphate <=> ADP + D-Fructose 1,6-bisphosphate (R00756, EC 2.7.1.11). Catalysed by ATP-dependent phosphofructokinase / diphosphate-dependent phosphofructokinase: ASU32_16195, ASU32_18075.
4. D-Fructose 1,6-bisphosphate <=> Glycerone phosphate + D-Glyceraldehyde 3-phosphate (R01068, EC 4.1.2.13). Catalysed by fructose-bisphosphate aldolase, class II: ASU32_02745, ASU32_18060.
5. Glycerone phosphate <=> D-Glyceraldehyde 3-phosphate. D-Glyceraldehyde 3-phosphate <=> Glycerone phosphate (R01015, EC 5.3.1.1). Catalysed by triosephosphate isomerase (TIM): ASU32_14000.
6. D-Glyceraldehyde 3-phosphate <=> 3-Phospho-D-glyceroyl phosphate. D-Glyceraldehyde 3-phosphate + Orthophosphate + NAD+ <=> 3-Phospho-D-glyceroyl phosphate + NADH + H+ (R01061, EC 1.2.1.12). Catalysed by glyceraldehyde 3-phosphate dehydrogenase (phosphorylating): ASU32_14010, ASU32_15275, ASU32_18055.
7. 3-Phospho-D-glyceroyl phosphate <=> 3-Phospho-D-glycerate. ATP + 3-Phospho-D-glycerate <=> ADP + 3-Phospho-D-glyceroyl phosphate (R01512, EC 2.7.2.3). Catalysed by phosphoglycerate kinase: ASU32_14005.
8. 3-Phospho-D-glycerate <=> 2-Phospho-D-glycerate. 2-Phospho-D-glycerate <=> 3-Phospho-D-glycerate (R01518, EC 5.4.2.11). Catalysed by 2,3-bisphosphoglycerate-dependent phosphoglycerate mutase: ASU32_03325.
9. 2-Phospho-D-glycerate <=> Phosphoenolpyruvate. 2-Phospho-D-glycerate <=> Phosphoenolpyruvate + H2O (R00658, EC 4.2.1.11). Catalysed by enolase 1/2/3: ASU32_05665, ASU32_18050.
10. Phosphoenolpyruvate => Pyruvate. ATP + Pyruvate <=> ADP + Phosphoenolpyruvate (R00200, EC 2.7.1.40). Catalysed by pyruvate kinase: ASU32_13745, ASU32_18065.

Gluconeogenesis, oxaloacetate => fructose-6P (module M00003, complete in this genome):
1. Oxaloacetate => Phosphoenolpyruvate. GTP + Oxaloacetate <=> GDP + Phosphoenolpyruvate + CO2 (R00431, EC 4.1.1.32). Catalysed by phosphoenolpyruvate carboxykinase (GTP): ASU32_02105, ASU32_19405. Alternatively: ITP + Oxaloacetate <=> IDP + Phosphoenolpyruvate + CO2 (R00726, EC 4.1.1.32). Catalysed by phosphoenolpyruvate carboxykinase (GTP): ASU32_02105, ASU32_19405.
2. Phosphoenolpyruvate <=> 2-Phospho-D-glycerate. Reaction R00658 (ASU32_05665, ASU32_18050), as in step 9 of module M00001.
3. 2-Phospho-D-glycerate <=> 3-Phospho-D-glycerate. Reaction R01518 (ASU32_03325), as in step 8 of module M00001.
4. 3-Phospho-D-glycerate <=> 3-Phospho-D-glyceroyl phosphate. Reaction R01512 (ASU32_14005), as in step 7 of module M00001.
5. 3-Phospho-D-glyceroyl phosphate <=> D-Glyceraldehyde 3-phosphate. Reaction R01061 (ASU32_14010, ASU32_15275, ASU32_18055), as in step 6 of module M00001.
6. D-Glyceraldehyde 3-phosphate <=> Glycerone phosphate. Reaction R01015 (ASU32_14000), as in step 5 of module M00001.
7. Glycerone phosphate + D-Glyceraldehyde 3-phosphate <=> D-Fructose 1,6-bisphosphate. Reaction R01068 (ASU32_02745, ASU32_18060), as in step 4 of module M00001.
8. D-Fructose 1,6-bisphosphate => D-Fructose 6-phosphate. D-Fructose 1,6-bisphosphate + H2O <=> D-Fructose 6-phosphate + Orthophosphate (R00762, EC 3.1.3.11). Catalysed by fructose-1,6-bisphosphatase II: ASU32_05955.

Pyruvate oxidation, pyruvate => acetyl-CoA (module M00307, complete in this genome):
1. Pyruvate + Thiamin diphosphate => 2-(alpha-Hydroxyethyl)thiamine diphosphate. Pyruvate + Thiamin diphosphate <=> 2-(alpha-Hydroxyethyl)thiamine diphosphate + CO2 (R00014, EC 1.2.4.1). Catalysed by pyruvate dehydrogenase E1 component: ASU32_15175, ASU32_18905.
2. 2-(alpha-Hydroxyethyl)thiamine diphosphate + Enzyme N6-(lipoyl)lysine <=> [Dihydrolipoyllysine-residue acetyltransferase] S-acetyldihydrolipoyllysine + Thiamin diphosphate (R03270, EC 1.2.4.1). Catalysed by pyruvate dehydrogenase E1 component: ASU32_15175, ASU32_18905.
3. [Dihydrolipoyllysine-residue acetyltransferase] S-acetyldihydrolipoyllysine <=> Acetyl-CoA + Enzyme N6-(dihydrolipoyl)lysine. Acetyl-CoA + Enzyme N6-(dihydrolipoyl)lysine <=> CoA + [Dihydrolipoyllysine-residue acetyltransferase] S-acetyldihydrolipoyllysine (R02569, EC 2.3.1.12). Catalysed by pyruvate dehydrogenase E2 component (dihydrolipoyllysine-residue acetyltransferase): ASU32_14935.
  Alternative to steps 1-3: Pyruvate => Acetyl-CoA. Pyruvate + CoA + NAD+ <=> Acetyl-CoA + CO2 + NADH + H+ (R00209, EC 1.2.1.104). Catalysed by pyruvate dehydrogenase E1 component: ASU32_15175, ASU32_18905; dihydrolipoyl dehydrogenase: ASU32_20960; pyruvate dehydrogenase E2 component (dihydrolipoyllysine-residue acetyltransferase): ASU32_14935.
4. Enzyme N6-(dihydrolipoyl)lysine <=> Enzyme N6-(lipoyl)lysine. Enzyme N6-(dihydrolipoyl)lysine + NAD+ <=> Enzyme N6-(lipoyl)lysine + NADH + H+ (R07618, EC 1.8.1.4). Catalysed by dihydrolipoyl dehydrogenase: ASU32_20960.

Further reactions:
  alpha-D-Glucose <=> beta-D-Glucose (R01602, EC 5.1.3.3). Catalysed by aldose 1-epimerase: ASU32_04550.
  beta-D-Glucose => beta-D-Glucose 6-phosphate. ATP + beta-D-Glucose <=> ADP + beta-D-Glucose 6-phosphate (R01600, EC 2.7.1.2). Catalysed by glucokinase: ASU32_06360; glucokinase: ASU32_14710.
  beta-D-Glucose => beta-D-Glucose 6-phosphate. Polyphosphate + beta-D-Glucose <=> Polyphosphate + beta-D-Glucose 6-phosphate (R02187, EC 2.7.1.63). Catalysed by polyphosphate glucokinase: ASU32_10090.
  alpha-D-Glucose 6-phosphate <=> beta-D-Glucose 6-phosphate (R02739, EC 5.3.1.9). Catalysed by glucose-6-phosphate isomerase: ASU32_04740.
  alpha-D-Glucose 6-phosphate <=> beta-D-Fructose 6-phosphate (R02740, EC 5.3.1.9). Catalysed by glucose-6-phosphate isomerase: ASU32_04740.
  D-Fructose 6-phosphate <=> D-Fructose 1,6-bisphosphate. Diphosphate + D-Fructose 6-phosphate <=> Orthophosphate + D-Fructose 1,6-bisphosphate (R00764, EC 2.7.1.90). Catalysed by ATP-dependent phosphofructokinase / diphosphate-dependent phosphofructokinase: ASU32_16195, ASU32_18075.
  Acetate => Acetyl-CoA. ATP + Acetate + CoA <=> AMP + Diphosphate + Acetyl-CoA (R00235, EC 6.2.1.1). Catalysed by acetyl-CoA synthetase: ASU32_06310, ASU32_22185.
  Acetaldehyde <=> Acetate. Acetaldehyde + NAD+ + H2O <=> Acetate + NADH + H+ (R00710, EC 1.2.1.3). Catalysed by aldehyde dehydrogenase (NAD+): ASU32_19285, ASU32_21110.
  Acetaldehyde <=> Acetate. Acetaldehyde + NADP+ + H2O <=> Acetate + NADPH + H+ (R00711, EC 1.2.1.-). Catalysed by aldehyde dehydrogenase: ASU32_22895.
  Ethanol <=> Acetaldehyde. Ethanol + NADP+ <=> Acetaldehyde + NADPH + H+ (R00746, EC 1.1.1.2). Catalysed by alcohol dehydrogenase (NADP+): ASU32_10940.
  Ethanol <=> Acetaldehyde. Ethanol + NAD+ <=> Acetaldehyde + NADH + H+ (R00754, EC 1.1.1.1). Catalysed by S-(hydroxymethyl)glutathione dehydrogenase / alcohol dehydrogenase: ASU32_16265; alcohol dehydrogenase, propanol-preferring: ASU32_18975.
  D-Glucose 1-phosphate <=> alpha-D-Glucose 6-phosphate (R00959, EC 5.4.2.2). Catalysed by phosphoglucomutase: ASU32_17110.
  D-Glucose => alpha-D-Glucose 6-phosphate. Protein N(pi)-phospho-L-histidine + D-Glucose <=> Protein histidine + alpha-D-Glucose 6-phosphate (R02738, EC 2.7.1.199). Catalysed by sugar PTS system EIIA component: ASU32_04200.
  Salicin => Salicin 6-phosphate. Protein N(pi)-phospho-L-histidine + Salicin <=> Protein histidine + Salicin 6-phosphate (R04394, EC 2.7.1.-). Catalysed by sugar PTS system EIIA component: ASU32_04200.
  Arbutin => Arbutin 6-phosphate. Protein N(pi)-phospho-L-histidine + Arbutin <=> Protein histidine + Arbutin 6-phosphate (R05132, EC 2.7.1.-). Catalysed by sugar PTS system EIIA component: ASU32_04200.

Compounds on the reference map, across all species:
Pyruvate; Acetyl-CoA; D-Glucose; Acetate; Oxaloacetate; Thiamin diphosphate; Phosphoenolpyruvate; Acetaldehyde; D-Fructose 6-phosphate; D-Glucose 1-phosphate; Glycerone phosphate; D-Glyceraldehyde 3-phosphate; (S)-Lactate; 3-Phospho-D-glycerate; beta-D-Glucose; 3-Phospho-D-glyceroyl phosphate; alpha-D-Glucose; D-Fructose 1,6-bisphosphate; Ethanol; 2-Phospho-D-glycerate; alpha-D-Glucose 6-phosphate; 2,3-Bisphospho-D-glycerate; beta-D-Glucose 6-phosphate; Salicin; 2-(alpha-Hydroxyethyl)thiamine diphosphate; Arbutin; Arbutin 6-phosphate; Salicin 6-phosphate; Enzyme N6-(lipoyl)lysine; Enzyme N6-(dihydrolipoyl)lysine; [Dihydrolipoyllysine-residue acetyltransferase] S-acetyldihydrolipoyllysine

Modules complete in this genome:
  Glycolysis, core module involving three-carbon compounds (M00002)
  Gluconeogenesis, oxaloacetate => fructose-6P (M00003)
  Glycolysis (Embden-Meyerhof pathway), glucose => pyruvate (M00001)
  Pyruvate oxidation, pyruvate => acetyl-CoA (M00307)

Related pathways:
  Citrate cycle (TCA cycle); Pentose phosphate pathway; Starch and sucrose metabolism; Pyruvate metabolism; Propanoate metabolism; Carbon fixation in photosynthetic organisms
